L-valine biosynthesis in Cohnella cholangitidis

Class: Amino-acid biosynthesis. Proteins placed by automatic annotation (unreviewed entries).

Sub-pathway: L-valine from pyruvate
Step 1 of 4: acetolactate synthase (EC 2.2.1.6). Genes: ilvB (FPL14_10845, A0A7G5BXE0), ilvN (FPL14_10850, A0A7G5BXE1), ilvB (FPL14_21280, A0A7G5C2J1)
  2 pyruvate + H(+) = (2S)-2-acetolactate + CO2 [RHEA:25249]
Step 3 of 4: dihydroxy-acid dehydratase (EC 4.2.1.9). Genes: ilvD (FPL14_04445, A0A7G5C6P4)
  (2R,3R)-2,3-dihydroxy-3-methylpentanoate = (S)-3-methyl-2-oxopentanoate + H2O [RHEA:27694]
  (2R)-2,3-dihydroxy-3-methylbutanoate = 3-methyl-2-oxobutanoate + H2O [RHEA:24809]
Step 4 of 4: branched-chain-amino-acid transaminase (EC 2.6.1.42). Genes: FPL14_12575 (A0A7G5BY96)
  L-isoleucine + 2-oxoglutarate = (S)-3-methyl-2-oxopentanoate + L-glutamate [RHEA:24801]
  L-leucine + 2-oxoglutarate = 4-methyl-2-oxopentanoate + L-glutamate [RHEA:18321]
  L-valine + 2-oxoglutarate = 3-methyl-2-oxobutanoate + L-glutamate [RHEA:24813]
